One subsystem of AGORA2 Selenomonas sputigena ATCC 35185, a genome-scale metabolic model of Selenomonas sputigena ATCC 35185, version 2.01: 12 reactions and 16 genes.

- L-aspartate + ATP → 4-Phospho-L-aspartate + ADP in the cytosol. aspartate kinase, irreversible, encoded by SELSPUOL_RS04635.
- L-Aspartate 4-semialdehyde + Nicotinamide adenine dinucleotide phosphate + hydrogenphosphate ⇌ 4-Phospho-L-aspartate + proton + Nicotinamide adenine dinucleotide phosphate - reduced in the cytosol. aspartate-semialdehyde dehydrogenase (EC 1.2.1.11), encoded by SELSPUOL_RS00040.
- L-homoserine + Nicotinamide adenine dinucleotide ⇌ L-Aspartate 4-semialdehyde + proton + Nicotinamide adenine dinucleotide - reduced in the cytosol. homoserine dehydrogenase (NADH) (EC 1.1.1.3), encoded by SELSPUOL_RS04365.
- L-homoserine + Nicotinamide adenine dinucleotide phosphate ⇌ L-Aspartate 4-semialdehyde + proton + Nicotinamide adenine dinucleotide phosphate - reduced in the cytosol. homoserine dehydrogenase (NADPH) (EC 1.1.1.3), encoded by SELSPUOL_RS04365.
- ATP + L-homoserine → ADP + proton + O-phosphonato-L-homoserine(2-) in the cytosol. homoserine kinase (EC 2.7.1.39), encoded by SELSPUOL_RS04370.
- Water + O-phosphonato-L-homoserine(2-) → hydrogenphosphate + L-threonine in the cytosol. Threonine Synthase (EC 4.2.3.1), encoded by SELSPUOL_RS05330 or SELSPUOL_RS01630.
- L-threonine → Acetaldehyde + Glycine in the cytosol. Threonine aldolase, encoded by SELSPUOL_RS10110.
- L-serine + 5,6,7,8-Tetrahydrofolate ⇌ Glycine + Water + 5,10-Methylenetetrahydrofolate in the cytosol. Glycine Hydroxymethyltransferase, Reversible (EC 2.1.2.1), encoded by SELSPUOL_RS05975 or SELSPUOL_RS00305.
- L-threonine → 2-Oxobutanoate + Ammonium in the cytosol. L-Threonine Deaminase (EC 4.3.1.19), encoded by SELSPUOL_RS05735.
- 3-Phospho-D-glycerate + Nicotinamide adenine dinucleotide ⇌ 3-phosphonatooxypyruvate(3-) + proton + Nicotinamide adenine dinucleotide - reduced in the cytosol. 3-Phospho-D-glycerateNAD+ 2-oxidoreductase (EC 1.1.1.95), encoded by SELSPUOL_RS04655 or SELSPUOL_RS11375 or SELSPUOL_RS08470.
- 3-phosphonatooxypyruvate(3-) + L-glutamate → 2-Oxoglutarate + O-Phospho-L-serine in the cytosol. Phosphoserine Transaminase (EC 2.6.1.52), encoded by SELSPUOL_RS11370.
- Water + O-Phospho-L-serine → hydrogenphosphate + L-serine in the cytosol. Phosphoserine Phosphatase (L-Serine) (EC 3.1.3.3), encoded by SELSPUOL_RS04470 or SELSPUOL_RS04465.

Genes: SELSPUOL_RS00040, SELSPUOL_RS04635, SELSPUOL_RS05975, SELSPUOL_RS00305, SELSPUOL_RS04365, SELSPUOL_RS04370, SELSPUOL_RS04655, SELSPUOL_RS11375, SELSPUOL_RS08470, SELSPUOL_RS11370, SELSPUOL_RS04470, SELSPUOL_RS04465, SELSPUOL_RS10110, SELSPUOL_RS05735, SELSPUOL_RS05330, SELSPUOL_RS01630

Subsystem: Glycine, serine, alanine, and threonine metabolism